LPS core biosynthesis in Candidatus Chryseobacterium massiliense

Class: Bacterial outer membrane biogenesis. Proteins placed by automatic annotation (unreviewed entries).

Member: lipid IVA 3-deoxy-D-manno-octulosonic acid transferase (EC 2.4.99.12). Genes: DRF68_10840 (A0A3D9B6A5)
  lipid IVA (E. coli) + CMP-3-deoxy-beta-D-manno-octulosonate = alpha-Kdo-(2->6)-lipid IVA (E. coli) + CMP + H(+) [RHEA:28066]
